A KEGG organism pathway
Organism: Flammeovirga sp. MY04 (Prokaryotes > Bacteria > Bacteroidota > Flammeovirga)
Genes are placed on KEGG's reference pathway by orthology. The organism may not use every step.

## Reaction sequence 1
1. Pyruvate + Thiamin diphosphate => 2-(alpha-Hydroxyethyl)thiamine diphosphate. Pyruvate + Thiamin diphosphate <=> 2-(alpha-Hydroxyethyl)thiamine diphosphate + CO2 (R00014, EC 1.2.4.1). Catalysed by pyruvate dehydrogenase E1 component subunit alpha: pdhA (MY04_3290); pyruvate dehydrogenase E1 component subunit beta: MY04_3773.
2. 2-(alpha-Hydroxyethyl)thiamine diphosphate + Enzyme N6-(lipoyl)lysine <=> [Dihydrolipoyllysine-residue acetyltransferase] S-acetyldihydrolipoyllysine + Thiamin diphosphate (R03270, EC 1.2.4.1). Catalysed by pyruvate dehydrogenase E1 component subunit alpha: pdhA; pyruvate dehydrogenase E1 component subunit beta: MY04_3773.
3. [Dihydrolipoyllysine-residue acetyltransferase] S-acetyldihydrolipoyllysine => Acetyl-CoA + Enzyme N6-(dihydrolipoyl)lysine. Acetyl-CoA + Enzyme N6-(dihydrolipoyl)lysine <=> CoA + [Dihydrolipoyllysine-residue acetyltransferase] S-acetyldihydrolipoyllysine (R02569, EC 2.3.1.12). Catalysed by pyruvate dehydrogenase E2 component (dihydrolipoyllysine-residue acetyltransferase): MY04_0148.
  Alternative to steps 1-3: Pyruvate => Acetyl-CoA. Pyruvate + CoA + NAD+ <=> Acetyl-CoA + CO2 + NADH + H+ (R00209, EC 1.2.1.104). Catalysed by pyruvate dehydrogenase E1 component subunit alpha: pdhA; pyruvate dehydrogenase E1 component subunit beta: MY04_3773; dihydrolipoyl dehydrogenase: lpdA (MY04_1442), lpdA (MY04_3478); pyruvate dehydrogenase E2 component (dihydrolipoyllysine-residue acetyltransferase): MY04_0148. Alternatively: 2 Reduced ferredoxin + Acetyl-CoA + CO2 + 2 H+ <=> 2 Oxidized ferredoxin + Pyruvate + CoA (R01196, EC 1.2.7.1). Catalysed by pyruvate-ferredoxin/flavodoxin oxidoreductase: MY04_4907. Alternatively: Pyruvate + CoA + Oxidized flavodoxin <=> Acetyl-CoA + CO2 + Reduced flavodoxin (R10866, EC 1.2.8.1). Catalysed by pyruvate-ferredoxin/flavodoxin oxidoreductase: MY04_4907.
4. Enzyme N6-(dihydrolipoyl)lysine <=> Enzyme N6-(lipoyl)lysine. Enzyme N6-(dihydrolipoyl)lysine + NAD+ <=> Enzyme N6-(lipoyl)lysine + NADH + H+ (R07618, EC 1.8.1.4). Catalysed by dihydrolipoyl dehydrogenase: lpdA.

## Reaction sequence 2
1. Octanoyl-[acp] => [Lipoyl-carrier protein E2]-N6-octanoyl-L-lysine. Octanoyl-[acp] + Lipoyl-carrier protein E2 <=> [Lipoyl-carrier protein E2]-N6-octanoyl-L-lysine + Acyl-carrier protein (R12427, EC 2.3.1.181). Catalysed by lipoyl(octanoyl) transferase: lipB (MY04_3379).
2. [Lipoyl-carrier protein E2]-N6-octanoyl-L-lysine => Enzyme N6-(dihydrolipoyl)lysine. [Lipoyl-carrier protein E2]-N6-octanoyl-L-lysine + [Fe-S] cluster scaffold protein carrying a [4Fe-4S]2+ cluster + 2 S-Adenosyl-L-methionine + 2 Reduced [2Fe-2S] ferredoxin + 8 H+ <=> Enzyme N6-(dihydrolipoyl)lysine + [Fe-S] cluster scaffold protein + 2 Hydrogen sulfide + 4 Fe2+ + 2 L-Methionine + 2 5'-Deoxyadenosine + 2 Oxidized [2Fe-2S] ferredoxin (R12423, EC 2.8.1.8). Catalysed by lipoyl synthase: lipA (MY04_3008).
3. From the substrate of step 1: Octanoyl-[acp] => [Glycine cleavage system H]-N6-octanoyl-L-lysine. Octanoyl-[acp] + Glycine cleavage system H <=> [Glycine cleavage system H]-N6-octanoyl-L-lysine + Acyl-carrier protein (R12428, EC 2.3.1.181). Catalysed by lipoyl(octanoyl) transferase: lipB.
4. [Glycine cleavage system H]-N6-octanoyl-L-lysine => Dihydrolipoylprotein. [Glycine cleavage system H]-N6-octanoyl-L-lysine + [Fe-S] cluster scaffold protein carrying a [4Fe-4S]2+ cluster + 2 S-Adenosyl-L-methionine + 2 Reduced [2Fe-2S] ferredoxin + 8 H+ <=> Dihydrolipoylprotein + [Fe-S] cluster scaffold protein + 2 Hydrogen sulfide + 4 Fe2+ + 2 L-Methionine + 2 5'-Deoxyadenosine + 2 Oxidized [2Fe-2S] ferredoxin (R12424, EC 2.8.1.8). Catalysed by lipoyl synthase: lipA.

## Reaction sequence 3
1. Glycine + Lipoylprotein <=> [Protein]-S8-aminomethyldihydrolipoyllysine + CO2 (R03425, EC 1.4.4.2). Catalysed by glycine cleavage system P protein (glycine dehydrogenase): gcvP (MY04_0091).
2. [Protein]-S8-aminomethyldihydrolipoyllysine + Tetrahydrofolate <=> Dihydrolipoylprotein + 5,10-Methylenetetrahydrofolate + Ammonia (R04125, EC 2.1.2.10). Catalysed by glycine cleavage system T protein (aminomethyltransferase): gcvT (MY04_1340).
3. Dihydrolipoylprotein <=> Lipoylprotein. Dihydrolipoylprotein + NAD+ <=> Lipoylprotein + NADH + H+ (R03815, EC 1.8.1.4). Catalysed by dihydrolipoyl dehydrogenase: lpdA.
4. From the substrate of step 2: Glycine + Tetrahydrofolate => Ammonia + 5,10-Methylenetetrahydrofolate. Glycine + Tetrahydrofolate + NAD+ <=> 5,10-Methylenetetrahydrofolate + Ammonia + CO2 + NADH + H+ (R01221, EC 1.4.1.27). Catalysed by glycine cleavage system P protein (glycine dehydrogenase): gcvP; dihydrolipoyl dehydrogenase: lpdA; glycine cleavage system T protein (aminomethyltransferase): gcvT; glycine cleavage system H protein: gcvH (MY04_3403).

## Further reactions
  2-Oxoglutarate + Thiamin diphosphate => 3-Carboxy-1-hydroxypropyl-ThPP. 2-Oxoglutarate + Thiamin diphosphate <=> 3-Carboxy-1-hydroxypropyl-ThPP + CO2 (R00621, EC 1.2.4.2). Catalysed by 2-oxoglutarate dehydrogenase E1 component: MY04_1445.
  3-Carboxy-1-hydroxypropyl-ThPP + Enzyme N6-(lipoyl)lysine <=> [Dihydrolipoyllysine-residue succinyltransferase] S-succinyldihydrolipoyllysine + Thiamin diphosphate (R03316, EC 1.2.4.2). Catalysed by 2-oxoglutarate dehydrogenase E1 component: MY04_1445.
  [Dihydrolipoyllysine-residue succinyltransferase] S-glutaryldihydrolipoyllysine => Enzyme N6-(dihydrolipoyl)lysine + Glutaryl-CoA. Glutaryl-CoA + Enzyme N6-(dihydrolipoyl)lysine <=> CoA + [Dihydrolipoyllysine-residue succinyltransferase] S-glutaryldihydrolipoyllysine (R02571, EC 2.3.1.61). Catalysed by 2-oxoglutarate dehydrogenase E2 component (dihydrolipoamide succinyltransferase): odhB (MY04_1443), MY04_2598.
  [Dihydrolipoyllysine-residue succinyltransferase] S-succinyldihydrolipoyllysine => Succinyl-CoA + Enzyme N6-(dihydrolipoyl)lysine. Succinyl-CoA + Enzyme N6-(dihydrolipoyl)lysine <=> CoA + [Dihydrolipoyllysine-residue succinyltransferase] S-succinyldihydrolipoyllysine (R02570, EC 2.3.1.61). Catalysed by 2-oxoglutarate dehydrogenase E2 component (dihydrolipoamide succinyltransferase): odhB, MY04_2598.

The pathway described above: Lipoic acid metabolism - Flammeovirga sp. MY04
KEGG pathway flm00785
Class: Metabolism > Metabolism of cofactors and vitamins

## Modules complete in this genome
  Glycine cleavage system (M00621)
  Pyruvate oxidation, pyruvate => acetyl-CoA (M00307)
  Lipoic acid biosynthesis, plants and bacteria, octanoyl-ACP => dihydrolipoyl-E2/H (M00881)
